Pathway: Peptidoglycan biosynthesis - Hymenobacter cellulosilyticus
KEGG pathway hcu00550
Organism: Hymenobacter cellulosilyticus (Prokaryotes > Bacteria > Bacteroidota > Hymenobacter)
Projected from a reference pathway through KEGG orthologs, so not all of it need apply to this organism.
Class: Metabolism > Glycan biosynthesis and metabolism

Reactions:
UDP-N-acetyl-alpha-D-glucosamine => UDP-N-acetyl-3-(1-carboxyvinyl)-D-glucosamine. Phosphoenolpyruvate + UDP-N-acetyl-alpha-D-glucosamine <=> UDP-N-acetyl-3-(1-carboxyvinyl)-D-glucosamine + Orthophosphate (R00660, EC 2.5.1.7). Catalysed by UDP-N-acetylglucosamine 1-carboxyvinyltransferase: murA (MUN79_17400).
UDP-N-acetylmuramoyl-L-alanine => UDP-N-acetylmuramoyl-L-alanyl-D-glutamate. ATP + UDP-N-acetylmuramoyl-L-alanine + D-Glutamate <=> ADP + Orthophosphate + UDP-N-acetylmuramoyl-L-alanyl-D-glutamate (R02783, EC 6.3.2.9). Catalysed by UDP-N-acetylmuramoylalanine--D-glutamate ligase: murD (MUN79_13330).
UDP-N-acetylmuramoyl-L-alanyl-gamma-D-glutamyl-L-lysine + D-Alanyl-D-alanine => UDPMurNAc(oyl-L-Ala-D-gamma-Glu-L-Lys-D-Ala-D-Ala). ATP + UDP-N-acetylmuramoyl-L-alanyl-gamma-D-glutamyl-L-lysine + D-Alanyl-D-alanine <=> ADP + Orthophosphate + UDPMurNAc(oyl-L-Ala-D-gamma-Glu-L-Lys-D-Ala-D-Ala) (R04573, EC 6.3.2.10). Catalysed by UDP-N-acetylmuramoyl-tripeptide--D-alanyl-D-alanine ligase: MUN79_01685.
UDPMurNAc(oyl-L-Ala-D-gamma-Glu-L-Lys-D-Ala-D-Ala) + di-trans,poly-cis-Undecaprenyl phosphate => MurAc(oyl-L-Ala-D-gamma-Glu-L-Lys-D-Ala-D-Ala)-diphospho-undecaprenol. UDPMurNAc(oyl-L-Ala-D-gamma-Glu-L-Lys-D-Ala-D-Ala) + di-trans,poly-cis-Undecaprenyl phosphate <=> UMP + MurAc(oyl-L-Ala-D-gamma-Glu-L-Lys-D-Ala-D-Ala)-diphospho-undecaprenol (R05629, EC 2.7.8.13). Catalysed by phospho-N-acetylmuramoyl-pentapeptide-transferase: mraY (MUN79_13325).
MurAc(oyl-L-Ala-D-gamma-Glu-L-Lys-D-Ala-D-Ala)-diphospho-undecaprenol => Undecaprenyl-diphospho-N-acetylmuramoyl-(N-acetylglucosamine)-L-alanyl-gamma-D-glutamyl-L-lysyl-D-alanyl-D-alanine. MurAc(oyl-L-Ala-D-gamma-Glu-L-Lys-D-Ala-D-Ala)-diphospho-undecaprenol + UDP-N-acetyl-alpha-D-glucosamine <=> Undecaprenyl-diphospho-N-acetylmuramoyl-(N-acetylglucosamine)-L-alanyl-gamma-D-glutamyl-L-lysyl-D-alanyl-D-alanine + UDP (R05662, EC 2.4.1.227). Catalysed by UDP-N-acetylglucosamine--N-acetylmuramyl-(pentapeptide) pyrophosphoryl-undecaprenol N-acetylglucosamine transferase: murG (MUN79_13340).
UDP-N-acetylmuramoyl-L-alanyl-D-glutamate => UDP-N-acetylmuramoyl-L-alanyl-gamma-D-glutamyl-meso-2,6-diaminopimelate. ATP + UDP-N-acetylmuramoyl-L-alanyl-D-glutamate + meso-2,6-Diaminoheptanedioate <=> ADP + Orthophosphate + UDP-N-acetylmuramoyl-L-alanyl-gamma-D-glutamyl-meso-2,6-diaminopimelate (R02788, EC 6.3.2.13). Catalysed by UDP-N-acetylmuramoyl-L-alanyl-D-glutamate--2,6-diaminopimelate ligase: MUN79_13320.
UDP-N-acetylmuramoyl-L-alanyl-gamma-D-glutamyl-meso-2,6-diaminopimelate + D-Alanyl-D-alanine => UDP-N-acetylmuramoyl-L-alanyl-D-glutamyl-6-carboxy-L-lysyl-D-alanyl-D-alanine. ATP + UDP-N-acetylmuramoyl-L-alanyl-gamma-D-glutamyl-meso-2,6-diaminopimelate + D-Alanyl-D-alanine <=> ADP + Orthophosphate + UDP-N-acetylmuramoyl-L-alanyl-D-glutamyl-6-carboxy-L-lysyl-D-alanyl-D-alanine (R04617, EC 6.3.2.10). Catalysed by UDP-N-acetylmuramoyl-tripeptide--D-alanyl-D-alanine ligase: MUN79_01685.
UDP-N-acetylmuramoyl-L-alanyl-D-glutamyl-6-carboxy-L-lysyl-D-alanyl-D-alanine + di-trans,poly-cis-Undecaprenyl phosphate => Undecaprenyl-diphospho-N-acetylmuramoyl-L-alanyl-D-glutamyl-meso-2,6-diaminopimeloyl-D-alanyl-D-alanine. UDP-N-acetylmuramoyl-L-alanyl-D-glutamyl-6-carboxy-L-lysyl-D-alanyl-D-alanine + di-trans,poly-cis-Undecaprenyl phosphate <=> UMP + Undecaprenyl-diphospho-N-acetylmuramoyl-L-alanyl-D-glutamyl-meso-2,6-diaminopimeloyl-D-alanyl-D-alanine (R05630, EC 2.7.8.13). Catalysed by phospho-N-acetylmuramoyl-pentapeptide-transferase: mraY.
Undecaprenyl-diphospho-N-acetylmuramoyl-L-alanyl-D-glutamyl-meso-2,6-diaminopimeloyl-D-alanyl-D-alanine => Undecaprenyl-diphospho-N-acetylmuramoyl-(N-acetylglucosamine)-L-alanyl-D-glutamyl-meso-2,6-diaminopimeloyl-D-alanyl-D-alanine. Undecaprenyl-diphospho-N-acetylmuramoyl-L-alanyl-D-glutamyl-meso-2,6-diaminopimeloyl-D-alanyl-D-alanine + UDP-N-acetyl-alpha-D-glucosamine <=> Undecaprenyl-diphospho-N-acetylmuramoyl-(N-acetylglucosamine)-L-alanyl-D-glutamyl-meso-2,6-diaminopimeloyl-D-alanyl-D-alanine + UDP (R05032, EC 2.4.1.227). Catalysed by UDP-N-acetylglucosamine--N-acetylmuramyl-(pentapeptide) pyrophosphoryl-undecaprenol N-acetylglucosamine transferase: murG.
di-trans,poly-cis-Undecaprenol => di-trans,poly-cis-Undecaprenyl phosphate. ATP + di-trans,poly-cis-Undecaprenol <=> ADP + di-trans,poly-cis-Undecaprenyl phosphate (R05626, EC 2.7.1.66). Catalysed by undecaprenol kinase: MUN79_04500.
trans,trans-Farnesyl diphosphate => di-trans,poly-cis-Undecaprenyl diphosphate. trans,trans-Farnesyl diphosphate + 8 Isopentenyl diphosphate <=> di-trans,poly-cis-Undecaprenyl diphosphate + 8 Diphosphate (R06447, EC 2.5.1.31). Catalysed by undecaprenyl diphosphate synthase: MUN79_07635.
di-trans,poly-cis-Undecaprenyl diphosphate => di-trans,poly-cis-Undecaprenyl phosphate. di-trans,poly-cis-Undecaprenyl diphosphate + H2O <=> di-trans,poly-cis-Undecaprenyl phosphate + Orthophosphate (R05627, EC 3.6.1.27). Catalysed by undecaprenyl-diphosphatase: MUN79_26025; undecaprenyl-diphosphatase: MUN79_20470.

Other genes on the map:
mtgA (MUN79_19185): monofunctional biosynthetic peptidoglycan transglycosylase [K03814; EC 2.4.99.28]
MUN79_27050: penicillin-binding protein [K05366; EC 2.4.99.28, 3.4.16.4]
pbpC (MUN79_10555): penicillin-binding protein 1C [K05367; EC 2.4.99.28]
rodA (MUN79_08565): rod shape-determining protein RodA [K05837; EC 2.4.99.28]
MUN79_18960: peptidoglycan glycosyltransferase [K05515; EC 3.4.16.4]
MUN79_25780: D-alanyl-D-alanine carboxypeptidase [K07259; EC 3.4.16.4, 3.4.21.-]
MUN79_11630: serine hydrolase [K21469; EC 3.4.16.4]
